XMP biosynthesis via salvage pathway in Lactobacillus johnsonii N6.2

Class: Purine metabolism. Proteins placed by automatic annotation (unreviewed entries).

Sub-pathway: XMP from xanthine
Step 1 of 1: xanthine phosphoribosyltransferase (EC 2.4.2.22). Genes: xpt (T285_01250, A0A7D9N4P8)
  XMP + diphosphate = xanthine + 5-phospho-alpha-D-ribose 1-diphosphate [RHEA:10800]
